One subsystem of AGORA2 Streptococcus constellatus subsp pharyngis SK1060, a genome-scale metabolic model of Streptococcus constellatus subsp pharyngis SK1060, version 2.01: 8 reactions and 13 genes.

1. 6-phospho-beta-galactosidase, EC 3.2.1.85
   Water + Lactose 6-phosphate <=> 6-Phospho-D-galactose + beta D-glucose  (cytosol)
   Genes: g.23362.CDS.1831
   MetaNetX MNXR59466

2. galactose-6-phosphate isomerase, EC 5.3.1.26
   6-Phospho-D-galactose <=> D-Tagatose 6-phosphate  (cytosol)
   Genes: ((g.23362.CDS.1089)) or ((g.23362.CDS.1693))
   MetaNetX MNXR55526

3. UTP-Glucose-1-Phosphate Uridylyltransferase, EC 2.7.7.9
   D-Glucose 1-phosphate + proton + UTP <=> Diphosphate + UDPglucose  (cytosol)
   Genes: g.23362.CDS.1446
   MetaNetX MNXR69105

4. UDPglucose 4-Epimerase, EC 5.1.3.2
   UDPglucose <=> UDP-D-galactose(2-)  (cytosol)
   Genes: g.23362.CDS.1773 or g.23362.CDS.1040 or g.23362.CDS.1892 or g.23362.CDS.979
   KEGG R00291; MetaNetX MNXR105057

5. Galactose-1-Phosphate Uridylyltransferase, EC 2.7.7.10, 2.7.7.64
   D-galactopyranose 1-phosphate + proton + UTP <=> Diphosphate + UDP-D-galactose(2-)  (cytosol)
   Genes: g.23362.CDS.607
   Rhea 14212; KEGG R00502; MetaNetX MNXR100014

6. b-galactosidase, EC 3.2.1.23
   Water + Lactose => D-Galactose + D-glucose  (cytosol)
   Genes: ((g.23362.CDS.1363)) or ((g.23362.CDS.1363))
   MetaNetX MNXR93705

7. Galactokinase, EC 2.7.1.6
   ATP + D-Galactose => ADP + D-galactopyranose 1-phosphate + proton  (cytosol)
   Genes: g.23362.CDS.483
   MetaNetX MNXR32659

8. Tagatose-bisphosphate aldolase, EC 4.1.2.40
   D-Tagatose 1,6-biphosphate <=> Dihydroxyacetone phosphate + Glyceraldehyde 3-phosphate  (cytosol)
   Genes: g.23362.CDS.2437 or g.23362.CDS.1069
   MetaNetX MNXR51075

Subsystem: Galactose metabolism